streptomycin biosynthesis in Minicystis rosea
Subsystem of Minicystis-rosea (paromita98/RECONSTRUCTION-OF-GENOME-SCALE-METABOLIC-MODEL), a genome-scale metabolic model of Minicystis rosea. It holds 5 reactions and 2 genes.

reaction | equation | compartment | EC | gene rule | PMID
rxn00704_c0: alpha-D-Glucose 1-phosphate 1,6-phosphomutase | Glucose-1-phosphate <-> D-glucose-6-phosphate | cytosol | 5.4.2.2, 2.7.5.1 | NZ_CP016211_1_10477522_10476173 or NZ_CP016211_1_7344717_7343209 | -
rxn00778_c0: D-Ribose 1,5-phosphomutase | Ribose 1-phosphate <-> ribose-5-phosphate | cytosol | 5.4.2.2, 2.7.5.1 | NZ_CP016211_1_10477522_10476173 or NZ_CP016211_1_7344717_7343209 | -
rxn02379_c0: alpha-D-Hexose 1-phosphate 1,6-phosphomutase | alpha-D-Hexose 1-phosphate <-> alpha-D-Hexose 6-phosphate | cytosol | 5.4.2.2, 2.7.5.1 | NZ_CP016211_1_10477522_10476173 or NZ_CP016211_1_7344717_7343209 | -
rxn12204_c0: alpha-D-glucose 1,6-phosphomutase | Glucose-1-phosphate <-> beta-D-Glucose 6-phosphate | cytosol | 5.4.2.2, 2.7.5.1 | NZ_CP016211_1_10477522_10476173 or NZ_CP016211_1_7344717_7343209 | -
rxn15115_c0: D-Ribose 1,5-phosphomutase | Ribose 1-phosphate <-> alpha-D-Ribose 5-phosphate | cytosol | 5.4.2.2, 2.7.5.1 | NZ_CP016211_1_10477522_10476173 or NZ_CP016211_1_7344717_7343209 | -